Long-term depression - Orcinus orca (killer whale)
KEGG pathway oor04730
Organism: Orcinus orca (killer whale) (Eukaryotes > Animals > Mammals > Artiodactyla)
Derived from the reference map by orthology, which does not show that the pathway is active here.
Class: Organismal Systems > Nervous system

Cerebellar long-term depression (LTD), thought to be a molecular and cellular basis for cerebellar learning, is a process involving a decrease in the synaptic strength between parallel fiber (PF) and Purkinje cells (PCs) induced by the conjunctive activation of PFs and climbing fiber (CF). Multiple signal transduction pathways have been shown to be involved in this process. Activation of PFs terminating on spines in dendritic branchlets leads to glutamate release and activation of both AMPA and mGluRs. Activation of CFs, which make multiple synaptic contacts on proximal dendrites, also via AMPA receptors, opens voltage-gated calcium channels (VGCCs) and causes a generalized influx of calcium. These cellular signals, generated from two different synaptic origins, trigger a cascade of events culminating in a phosphorylation-dependent, long-term reduction in AMPA receptor sensitivity at the PF-PC synapse. This may take place either through receptor internalization and/or through receptor desensitization.

Interactions and regulation (reference wiring, genes placed by orthology)
Key: -> activation, -| inhibition, => induced expression, =| repressed expression, --- binding, -+- dissociation, ..> indirect effect, -/- lost interaction, ... state change.
NOS1 is linked to GUCY1A2 group (GUCY1A2, GUCY1A1, GUCY1B1, 101284510 [GUCY1B]) and HRAS group (HRAS, KRAS, NRAS, 101271947 [HRAS]) via Nitric oxide
HRAS group -> BRAF/RAF1/ARAF
BRAF/RAF1/ARAF -> MAP2K1/MAP2K2
MAP2K1/MAP2K2 -> MAPK1/MAPK3
MAPK1/MAPK3 -> PLA2G4F group (PLA2G4F, PLA2G4E, PLA2G4D, PLA2G4A, PLA2G4B)
PLA2G4F group is linked to PRKCA/PRKCB/PRKCG via Arachidonate
PRKCA/PRKCB/PRKCG is linked to CACNA1A via Calcium cation
CACNA1A is linked to Calcium cation via PRKCA/PRKCB/PRKCG
GUCY1A2 group is linked to PRKG1/PRKG2 via 3',5'-Cyclic GMP
PRKG1/PRKG2 -> PPP1R17
PPP1R17 -| PPP2R1A group (PPP2R1A, PPP2R1B, PPP2CA, PPP2CB, 101282700 [PPP2C])
PPP2R1A group -| MAP2K1/MAP2K2; MAPK1/MAPK3; PRKCA/PRKCB/PRKCG
GRID2 is linked to L-Glutamate (relation type not given)
GRM1 is linked to L-Glutamate (relation type not given)
GRM1 -> GNA12 group (GNA12, GNAZ, GNAI2, GNAI3, GNAI1, GNA13, 101284566 [GNAO], 101286834 [GNAS], 101282939 [GNAS]); GNA11/101279781 [GNAQ]
GNA11/101279781 [GNAQ] -> PLCB3 group (PLCB3, PLCB1, PLCB4, PLCB2)
PLCB3 group is linked to PRKCA/PRKCB/PRKCG via Diacylglycerol
PLCB3 group is linked to ITPR1/ITPR2/ITPR3 via D-myo-Inositol 1,4,5-trisphosphate
GNA12 group -> PLA2G4F group
GRIA1/GRIA2/GRIA3 is linked to L-Glutamate (relation type not given)
GRIA1/GRIA2/GRIA3 -> LYN
LYN -> PRKCA/PRKCB/PRKCG
RYR1 is linked to Calcium cation and CACNA1A via PRKCA/PRKCB/PRKCG
CRH -> CRHR1
CRHR1 -> GNA12 group
IGF1 -> IGF1R
IGF1R -> GNA12 group

Genes
NOS1 (101273057): nitric oxide synthase, brain [K13240; EC 1.14.13.39]
GUCY1A2 (101275975): guanylate cyclase soluble subunit alpha-2 [K12318; EC 4.6.1.2]
GUCY1A1 (101279277): guanylate cyclase soluble subunit alpha-1 [K12318; EC 4.6.1.2]
101284510: LOW QUALITY PROTEIN: guanylate cyclase soluble subunit beta-2-like [K12319; EC 4.6.1.2]
GUCY1B1 (101279031): guanylate cyclase soluble subunit beta-1 [K12319; EC 4.6.1.2]
PRKG1 (101279276): cGMP-dependent protein kinase 1 isoform X1 [K07376; EC 2.7.11.12]
PRKG2 (101280012): cGMP-dependent protein kinase 2 [K19477; EC 2.7.11.12]
PPP1R17 (101275431): protein phosphatase 1 regulatory subunit 17 [K08067]
PPP2R1A (101274740): serine/threonine-protein phosphatase 2A 65 kDa regulatory subunit A alpha isoform [K03456]
PPP2R1B (101275690): serine/threonine-protein phosphatase 2A 65 kDa regulatory subunit A beta isoform isoform X1 [K03456]
PPP2CA (101289109): serine/threonine-protein phosphatase 2A catalytic subunit alpha isoform [K04382; EC 3.1.3.16]
PPP2CB (101286814): serine/threonine-protein phosphatase 2A catalytic subunit beta isoform isoform X1 [K04382; EC 3.1.3.16]
101282700: serine/threonine-protein phosphatase 2A catalytic subunit beta isoform [K04382; EC 3.1.3.16]
101271947: GTPase HRas-like isoform X4 [K02833]
HRAS (101286301): GTPase HRas isoform X2 [K02833]
KRAS (101281897): GTPase KRas isoform X2 [K07827]
NRAS (101276138): GTPase NRas [K07828]
ARAF (101271966): serine/threonine-protein kinase A-Raf isoform X1 [K08845; EC 2.7.11.1]
BRAF (101277195): serine/threonine-protein kinase B-raf isoform X4 [K04365; EC 2.7.11.1]
RAF1 (101272984): RAF proto-oncogene serine/threonine-protein kinase isoform X1 [K04366; EC 2.7.11.1]
MAP2K1 (101286388): dual specificity mitogen-activated protein kinase kinase 1 [K04368; EC 2.7.12.2]
MAP2K2 (101287162): dual specificity mitogen-activated protein kinase kinase 2 isoform X1 [K04369; EC 2.7.12.2]
MAPK1 (101273287): mitogen-activated protein kinase 1 isoform X1 [K04371; EC 2.7.11.24]
MAPK3 (101289394): mitogen-activated protein kinase 3 [K04371; EC 2.7.11.24]
GRID2 (101284427): glutamate receptor ionotropic, delta-2 isoform X1 [K05207]
GRM1 (101286756): metabotropic glutamate receptor 1 isoform X1 [K04603]
GNAI2 (101276500): guanine nucleotide-binding protein G(i) subunit alpha-2 [K04630]
GNAI3 (101277471): guanine nucleotide-binding protein G(i) subunit alpha-3 [K04630]
GNAI1 (101271719): guanine nucleotide-binding protein G(i) subunit alpha-1 [K04630]
101284566: guanine nucleotide-binding protein G(o) subunit alpha [K04534]
GNAZ (101279995): guanine nucleotide-binding protein G(z) subunit alpha [K04535]
101286834: guanine nucleotide-binding protein G(s) subunit alpha [K04632]
101282939: guanine nucleotide-binding protein G(s) subunit alpha [K04632]
GNA12 (101281075): guanine nucleotide-binding protein subunit alpha-12 [K04346]
GNA13 (101277931): guanine nucleotide-binding protein subunit alpha-13 [K04639]
PLA2G4F (101269805): cytosolic phospholipase A2 zeta [K16342; EC 3.1.1.4]
PLA2G4E (101270052): cytosolic phospholipase A2 epsilon isoform X1 [K16342; EC 3.1.1.4]
PLA2G4D (101286206): cytosolic phospholipase A2 delta isoform X1 [K16342; EC 3.1.1.4]
PLA2G4A (101270543): cytosolic phospholipase A2 isoform X1 [K16342; EC 3.1.1.4]
PLA2G4B (117195357): cytosolic phospholipase A2 beta isoform X1 [K16342; EC 3.1.1.4]
PRKCA (101276350): protein kinase C alpha type [K02677; EC 2.7.11.13]
PRKCB (101277002): protein kinase C beta type isoform X1 [K19662; EC 2.7.11.13]
PRKCG (101276418): protein kinase C gamma type isoform X1 [K19663; EC 2.7.11.13]
101279781: guanine nucleotide-binding protein G(q) subunit alpha [K04634]
GNA11 (101269696): guanine nucleotide-binding protein subunit alpha-11 [K04635]
PLCB3 (101274558): 1-phosphatidylinositol 4,5-bisphosphate phosphodiesterase beta-3 isoform X1 [K05858; EC 3.1.4.11]
PLCB1 (101270548): 1-phosphatidylinositol 4,5-bisphosphate phosphodiesterase beta-1 isoform X1 [K05858; EC 3.1.4.11]
PLCB4 (101270961): 1-phosphatidylinositol 4,5-bisphosphate phosphodiesterase beta-4 isoform X1 [K05858; EC 3.1.4.11]
PLCB2 (101281417): 1-phosphatidylinositol 4,5-bisphosphate phosphodiesterase beta-2 isoform X9 [K05858; EC 3.1.4.11]
GRIA1 (101289103): glutamate receptor 1 isoform X1 [K05197]
GRIA2 (101277565): glutamate receptor 2 isoform X4 [K05198]
GRIA3 (101289535): glutamate receptor 3 isoform X2 [K05199]
LYN (101280666): tyrosine-protein kinase Lyn isoform X2 [K05854; EC 2.7.10.2]
CACNA1A (101275783): voltage-dependent P/Q-type calcium channel subunit alpha-1A isoform X1 [K04344]
ITPR1 (101282737): inositol 1,4,5-trisphosphate receptor type 1 isoform X2 [K04958]
ITPR2 (101281155): inositol 1,4,5-trisphosphate receptor type 2 isoform X1 [K04959]
ITPR3 (101280894): inositol 1,4,5-trisphosphate receptor type 3 isoform X1 [K04960]
RYR1 (101283632): ryanodine receptor 1 isoform X1 [K04961]
CRH (101269969): corticoliberin [K05256]
CRHR1 (101278576): corticotropin-releasing factor receptor 1 isoform X4 [K04578]
IGF1 (101269950): insulin-like growth factor I isoform X2 [K05459]
IGF1R (101281976): insulin-like growth factor 1 receptor isoform X4 [K05087; EC 2.7.10.1]

Compounds on the reference map, across all species
L-Glutamate; Calcium cation; Diacylglycerol; Arachidonate; Nitric oxide; 1,2-Diacyl-sn-glycerol; 3',5'-Cyclic GMP; D-myo-Inositol 1,4,5-trisphosphate; Sodium cation

Related pathways
Calcium signaling pathway; Glutamatergic synapse
